TNF signaling pathway - Capra hircus (goat)
KEGG pathway chx04668
Organism: Capra hircus (goat) (Eukaryotes > Animals > Mammals > Artiodactyla)
Genes are placed on KEGG's reference pathway by orthology. The organism may not use every step.
Class: Environmental Information Processing > Signal transduction

Tumor necrosis factor (TNF), as a critical cytokine, can induce a wide range of intracellular signal pathways including apoptosis and cell survival as well as inflammation and immunity. Activated TNF is assembled to a homotrimer and binds to its receptors (TNFR1, TNFR2) resulting in the trimerization of TNFR1 or TNFR2. TNFR1 is expressed by nearly all cells and is the major receptor for TNF (also called TNF-alpha). In contrast, TNFR2 is expressed in limited cells such as CD4 and CD8 T lymphocytes, endothelial cells, microglia, oligodendrocytes, neuron subtypes, cardiac myocytes, thymocytes and human mesenchymal stem cells. It is the receptor for both TNF and LTA (also called TNF-beta). Upon binding of the ligand, TNFR mediates the association of some adaptor proteins such as TRADD or TRAF2, which in turn initiate recruitment of signal transducers. TNFR1 signaling induces activation of many genes, primarily controlled by two distinct pathways, NF-kappa B pathway and the MAPK cascade, or apoptosis and necroptosis. TNFR2 signaling activates NF-kappa B pathway including PI3K-dependent NF-kappa B pathway and JNK pathway leading to survival.

## Interactions and regulation (reference wiring, genes placed by orthology)
  Key: -> activation, -| inhibition, => induced expression, =| repressed expression, --- binding, -+- dissociation, ..> indirect effect, -/- lost interaction, ... state change.
  TNF -> TNFRSF1A
  TNFRSF1A -> TRADD
  TNFRSF1A -+- BAG4
  TRAF2/TRAF5 -> MAP3K7; MAP3K14; BIRC2/BIRC3
  BIRC2/BIRC3 ubiquitinates RIPK1
  RIPK1 -> IKBKG
  MAP3K7 phosphorylates MAP2K4/MAP2K7, MAP2K3/MAP2K6 and IKBKB
  MAP2K3/MAP2K6 phosphorylates MAPK13 group (MAPK13, MAPK12, MAPK11, MAPK14)
  MAPK13 group -> CEBPB
  MAPK13 group ..> RPS6KA5/RPS6KA4
  RPS6KA5/RPS6KA4 -> CREB1 group (CREB1, CREB3L2, CREB3L3, CREB3, CREB3L4, CREB3L1, ATF2, ATF4, CREB5, ATF6B)
  MAP2K4/MAP2K7 phosphorylates MAPK8/MAPK9/MAPK10
  MAPK8/MAPK9/MAPK10 ..> JUN/FOS
  MAPK8/MAPK9/MAPK10 -> ITCH (phosphorylation)
  ITCH -| CFLAR
  CFLAR -| CASP8
  CASP8 -> CASP7; CASP3
  IKBKB phosphorylates NFKBIA
  NFKBIA -+- RELA/NFKB1
  RELA/NFKB1 => CFLAR
  MAP3K14 phosphorylates CHUK
  MAP3K5 -> MAP2K4/MAP2K7
  MAP3K8 -> MAP2K4/MAP2K7
  MAP3K8 phosphorylates MAP2K1
  MAP2K1 phosphorylates MAPK1/MAPK3
  MAPK1/MAPK3 ..> RPS6KA5/RPS6KA4
  RIPK1 --- RIPK3
  RIPK3 phosphorylates MLKL
  MLKL -> PGAM5
  RIPK1 -> FADD (phosphorylation)
  FADD -> CASP8
  PGAM5 -> DNM1L (dephosphorylation)
  TNF/LTA -> TNFRSF1B
  TNFRSF1B -> TRAF2; DAB2IP
  TNFRSF1B -> IRF1 (indirect effect)
  TRAF2 -> PIK3CA group (PIK3CA, PIK3CD, PIK3CB, PIK3R2, PIK3R3, PIK3R1); MAP3K14; BIRC2/BIRC3
  MAP3K14 phosphorylates IKBKG/IKBKB/CHUK
  IKBKG/IKBKB/CHUK phosphorylates NFKBIA
  PIK3CA group ..> AKT1/AKT3/AKT2 (phosphorylation)
  BIRC2/BIRC3 -> RIPK1
  RIPK1 -> MAP2K3
  MAP2K3 phosphorylates MAPK13 group
  DAB2IP ..> MAPK8/MAPK9/MAPK10
  MAPK8/MAPK9/MAPK10 phosphorylates JUN
  IRF1 => 102181595 [IFNB] group (102181595 [IFNB], 102181867 [IFNB], 102189208 [IFNB], 108633243 [IFNB], 108636544 [IFNB], 108636629 [IFNB], 108636632 [IFNB], 108636634 [IFNB])

## Genes
  PIK3CA (102168391): phosphatidylinositol 4,5-bisphosphate 3-kinase catalytic subunit alpha isoform [K00922; EC 2.7.1.153]
  PIK3CD (102177551): phosphatidylinositol 4,5-bisphosphate 3-kinase catalytic subunit delta isoform isoform X1 [K00922; EC 2.7.1.153]
  PIK3CB (102185042): phosphatidylinositol 4,5-bisphosphate 3-kinase catalytic subunit beta isoform [K00922; EC 2.7.1.153]
  MMP3 (102170893): stromelysin-1 [K01394; EC 3.4.24.17]
  MMP9 (102168469): matrix metalloproteinase-9 precursor [K01403; EC 3.4.24.35]
  CASP3 (102177031): caspase-3 [K02187; EC 3.4.22.56]
  FADD (102170760): FAS-associated death domain protein [K02373]
  NFKB1 (102175660): nuclear factor NF-kappa-B p105 subunit isoform X1 [K02580]
  PIK3R2 (102170135): phosphatidylinositol 3-kinase regulatory subunit beta isoform X1 [K02649]
  PIK3R3 (102179343): phosphatidylinositol 3-kinase regulatory subunit gamma [K02649]
  PIK3R1 (102188710): phosphatidylinositol 3-kinase regulatory subunit alpha isoform X1 [K02649]
  RIPK1 (102178407): receptor-interacting serine/threonine-protein kinase 1 isoform X1 [K02861; EC 2.7.11.1]
  TNF (100861232): tumor necrosis factor [K03156]
  TNFRSF1A (102190310): tumor necrosis factor receptor superfamily member 1A [K03158]
  TRADD (102180248): tumor necrosis factor receptor type 1-associated DEATH domain protein isoform X1 [K03171]
  TRAF1 (102182975): TNF receptor-associated factor 1 [K03172]
  TRAF2 (102184255): TNF receptor-associated factor 2 isoform X1 [K03173; EC 2.3.2.27]
  TRAF3 (102171742): TNF receptor-associated factor 3 [K03174]
  MAP2K1 (102190520): dual specificity mitogen-activated protein kinase kinase 1 isoform X4 [K04368; EC 2.7.12.2]
  MAPK1 (102186040): mitogen-activated protein kinase 1 [K04371; EC 2.7.11.24]
  MAPK3 (102188824): mitogen-activated protein kinase 3 [K04371; EC 2.7.11.24]
  ATF4 (102185072): cyclic AMP-dependent transcription factor ATF-4 [K04374]
  FOS (102171520): proto-oncogene c-Fos [K04379]
  FAS (102180451): tumor necrosis factor receptor superfamily member 6 precursor [K04390]
  CASP7 (100861343): caspase-7 [K04397; EC 3.4.22.60]
  CASP8 (102169919): caspase-8 isoform X1 [K04398; EC 3.4.22.61]
  TAB1 (102185161): TGF-beta-activated kinase 1 and MAP3K7-binding protein 1 [K04403]
  TAB2 (102187405): TGF-beta-activated kinase 1 and MAP3K7-binding protein 2 [K04404]
  MAP3K8 (102188512): mitogen-activated protein kinase kinase kinase 8 [K04415; EC 2.7.11.25]
  MAP3K5 (102172156): mitogen-activated protein kinase kinase kinase 5 [K04426; EC 2.7.11.25]
  MAP3K7 (102172719): mitogen-activated protein kinase kinase kinase 7 isoform X2 [K04427; EC 2.7.11.25]
  MAP2K4 (102175799): dual specificity mitogen-activated protein kinase kinase 4 isoform X1 [K04430; EC 2.7.12.2]
  MAP2K7 (102173178): dual specificity mitogen-activated protein kinase kinase 7 isoform X1 [K04431; EC 2.7.12.2]
  MAP2K3 (102173967): dual specificity mitogen-activated protein kinase kinase 3 [K04432; EC 2.7.12.2]
  MAP2K6 (102169516): dual specificity mitogen-activated protein kinase kinase 6 isoform X1 [K04433; EC 2.7.12.2]
  MAPK8 (100861087): mitogen-activated protein kinase 8 isoform X1 [K04440; EC 2.7.11.24]
  MAPK9 (102170408): mitogen-activated protein kinase 9 isoform X1 [K04440; EC 2.7.11.24]
  MAPK10 (102182774): mitogen-activated protein kinase 10 isoform X1 [K04440; EC 2.7.11.24]
  MAPK13 (100860996): mitogen-activated protein kinase 13 [K04441; EC 2.7.11.24]
  MAPK12 (102180926): mitogen-activated protein kinase 12 isoform X1 [K04441; EC 2.7.11.24]
  MAPK11 (102184510): mitogen-activated protein kinase 11 isoform X1 [K04441; EC 2.7.11.24]
  MAPK14 (102189174): mitogen-activated protein kinase 14 isoform X1 [K04441; EC 2.7.11.24]
  RPS6KA5 (102191054): ribosomal protein S6 kinase alpha-5 isoform X1 [K04445; EC 2.7.11.1]
  JUN (102185423): transcription factor AP-1 [K04448]
  ATF2 (102180634): LOW QUALITY PROTEIN: cyclic AMP-dependent transcription factor ATF-2 [K04450]
  AKT1 (100860904): RAC-alpha serine/threonine-protein kinase [K04456; EC 2.7.11.1]
  AKT3 (102174051): RAC-gamma serine/threonine-protein kinase isoform X1 [K04456; EC 2.7.11.1]
  AKT2 (102187521): RAC-beta serine/threonine-protein kinase [K04456; EC 2.7.11.1]
  MAP3K14 (102189617): mitogen-activated protein kinase kinase kinase 14 [K04466; EC 2.7.11.25]
  CHUK (102181262): inhibitor of nuclear factor kappa-B kinase subunit alpha isoform X1 [K04467; EC 2.7.11.10]
  IL1B (100860816): interleukin-1 beta [K04519]
  SOCS3 (102187711): suppressor of cytokine signaling 3 [K04696]
  CFLAR (100860786): CASP8 and FADD-like apoptosis regulator [K04724]
  XIAP (102170035): E3 ubiquitin-protein ligase XIAP [K04725; EC 2.3.2.27]
  NFKBIA (102169137): NF-kappa-B inhibitor alpha [K04734]
  RELA (102174096): transcription factor p65 [K04735]
  TNFRSF1B (102191447): tumor necrosis factor receptor superfamily member 1B [K05141]
  IL18R1 (100861236): interleukin-18 receptor 1 [K05173]
  IL6 (100860785): interleukin-6 precursor [K05405]
  102181595: interferon beta [K05415]
  102181867: interferon beta [K05415]
  102189208: interferon beta [K05415]
  108633243: interferon beta [K05415]
  108636544: interferon beta [K05415]
  108636629: interferon beta [K05415]
  108636632: interferon beta [K05415]
  108636634: interferon beta [K05415]
  LIF (102188524): leukemia inhibitory factor [K05419]
  CSF2 (100861208): granulocyte-macrophage colony-stimulating factor precursor [K05427]
  IL15 (102180957): interleukin-15 [K05433]
  VEGFD (102185645): vascular endothelial growth factor D [K05449]
  VEGFC (102189826): vascular endothelial growth factor C [K05449]
  CSF1 (102185051): macrophage colony-stimulating factor 1 isoform X1 [K05453]
  LTA (102180548): lymphotoxin-alpha [K05468]
  102182115: C-X-C motif chemokine 1/2/3 [K05505]
  102182395: C-X-C motif chemokine 1/2/3 [K05505]
  102182683: C-X-C motif chemokine 1/2/3 [K05505]
  102181582: C-X-C motif chemokine 6 [K05506]
  CX3CL1 (102189703): fractalkine [K05508]
  ITCH (102191813): E3 ubiquitin-protein ligase Itchy homolog [K05632; EC 2.3.2.26]
  CREB1 (102186065): cyclic AMP-responsive element-binding protein 1 isoform X1 [K05870]
  JAG1 (102189768): protein jagged-1 [K06052]
  ADAM17 (102188327): disintegrin and metalloproteinase domain-containing protein 17 [K06059; EC 3.4.24.86]
  ICAM1 (102181113): intercellular adhesion molecule 1 [K06490]
  SELE (102170997): E-selectin [K06494]
  102174895: vascular cell adhesion protein 1 isoform X1 [K06527]
  102175177: vascular cell adhesion protein 1 isoform X1 [K06527]
  IKBKB (102177406): inhibitor of nuclear factor kappa-B kinase subunit beta isoform X1 [K07209; EC 2.7.11.10]
  IKBKG (102171591): NF-kappa-B essential modulator isoform X1 [K07210]
  MMP14 (100861171): matrix metalloproteinase-14 precursor [K07763; EC 3.4.24.80]
  CYLD (102179035): ubiquitin carboxyl-terminal hydrolase CYLD isoform X1 [K08601; EC 3.4.19.12]
  RIPK3 (102185184): receptor-interacting serine/threonine-protein kinase 3 isoform X1 [K08847; EC 2.7.11.1]
  MLKL (102172181): mixed lineage kinase domain-like protein isoform X2 [K08849; EC 2.7.11.1]
  JUNB (102181201): transcription factor jun-B [K09028]
  CREB5 (102190378): cyclic AMP-responsive element-binding protein 5 isoform X1 [K09047]
  CREB3L2 (102170199): cyclic AMP-responsive element-binding protein 3-like protein 2 [K09048]
  CREB3L3 (102174829): cyclic AMP-responsive element-binding protein 3-like protein 3 isoform X1 [K09048]
  CREB3 (102180221): cyclic AMP-responsive element-binding protein 3 isoform X1 [K09048]
  CREB3L4 (102183745): cyclic AMP-responsive element-binding protein 3-like protein 4 isoform X1 [K09048]
  CREB3L1 (102183893): cyclic AMP-responsive element-binding protein 3-like protein 1 [K09048]
  ATF6B (102171671): cyclic AMP-dependent transcription factor ATF-6 beta isoform X1 [K09049]
  BCL3 (102188215): B-cell lymphoma 3 protein [K09258]
  IRF1 (102188583): interferon regulatory factor 1 [K09444]
  BAG4 (102179734): BAG family molecular chaperone regulator 4 [K09558]
  TRAF5 (102188243): TNF receptor-associated factor 5 isoform X1 [K09849]
  CEBPB (108637430): CCAAT/enhancer-binding protein beta [K10048]
  NOD2 (102186424): nucleotide-binding oligomerization domain-containing protein 2 [K10165]
  TNFAIP3 (102182977): tumor necrosis factor alpha-induced protein 3 [K11859; EC 3.4.19.12]
  PTGS2 (100860905): prostaglandin G/H synthase 2 [K11987; EC 1.14.99.1]
  CCL5 (102171272): C-C motif chemokine 5 [K12499]
  CXCL10 (100860873): C-X-C motif chemokine 10 precursor [K12671]
  TAB3 (102169658): TGF-beta-activated kinase 1 and MAP3K7-binding protein 3 isoform X1 [K12793]
  102175889: C-C motif chemokine 2 [K14624]
  CCL20 (102170644): C-C motif chemokine 20 isoform X1 [K14625]
  PGAM5 (102170809): serine/threonine-protein phosphatase PGAM5, mitochondrial isoform X1 [K15637; EC 3.1.3.16]
  BIRC2 (102173485): baculoviral IAP repeat-containing protein 2 isoform X1 [K16060]
  BIRC3 (102173952): baculoviral IAP repeat-containing protein 3 [K16060]
  EDN1 (102175912): endothelin-1 isoform X1 [K16366]
  RPS6KA4 (102191022): ribosomal protein S6 kinase alpha-4 isoform X1 [K16510; EC 2.7.11.1]
  DNM1L (102180018): dynamin-1-like protein isoform X1 [K17065; EC 3.6.5.5]
  DAB2IP (102190798): disabled homolog 2-interacting protein isoform X1 [K19901]
  FRMD8 (100861121): FERM domain-containing protein 8 [K23972]
